A KEGG organism pathway
Organism: Tuber melanosporum (Eukaryotes > Fungi > Ascomycetes > Pezizomycetes)
Genes are placed on KEGG's reference pathway by orthology. The organism may not use every step.

Genes
* GSTUM_00011264001: hypothetical protein [K03657; EC 5.6.2.4]
* GSTUM_00002148001: hypothetical protein [K10858]
* GSTUM_00003139001: hypothetical protein [K08734]
* GSTUM_00001828001: hypothetical protein [K08737]
* GSTUM_00006266001: hypothetical protein [K08735]
* GSTUM_00011039001: hypothetical protein [K08736]
* GSTUM_00003206001: hypothetical protein [K08739]
* GSTUM_00009792001: hypothetical protein [K10754]
* GSTUM_00007494001: hypothetical protein [K10755]
* GSTUM_00008699001: hypothetical protein [K10755]
* GSTUM_00002351001: hypothetical protein [K10756]
* GSTUM_00009072001: hypothetical protein [K10756]
* GSTUM_00007106001: hypothetical protein [K04802]
* GSTUM_00009088001: hypothetical protein [K10746; EC 3.1.-.-]
* GSTUM_00005528001: hypothetical protein [K07466]
* GSTUM_00003154001: hypothetical protein [K10739]
* GSTUM_00008021001: hypothetical protein [K02327; EC 2.7.7.7]
* GSTUM_00008900001: hypothetical protein [K02328]
* GSTUM_00002952001: hypothetical protein [K03504]
* GSTUM_00009250001: hypothetical protein [K03504]
* GSTUM_00005992001: hypothetical protein [K10747; EC 6.5.1.1, 6.5.1.6, 6.5.1.7]

Name of this pathway: Mismatch repair - Tuber melanosporum
KEGG pathway tml03430
Class: Genetic Information Processing > Replication and repair
